Agaricus_bisporus_var._burnettii_JB137-S8_JB137-s8_GCF_000300555.1-O--143.85256190450224 (zoey-rw/soil_microbe_GEMs): Transport
Organism: Agaricus bisporus var. burnettii
297 reactions and 2 genes.
The model file names no subsystems; reactions are grouped by the subsystem or pathway that their identifiers have in BiGG, VMH, KEGG or MetaCyc, so a group may be only a fragment of its pathway.

1. sn-glycerol 3-phosphate:ubiquinone oxidoreductase (1.1.5.3)
   sn-glycerol 3-phosphate(2-) [cytosol] + ubiquinone-6 [mitochondrion] => glycerone phosphate [cytosol] + ubiquinol-6 [mitochondrion]
   Genes: XP_007330857.1

2. glycerone phosphate(2-) transport
   glycerone phosphate [cytosol] <=> glycerone phosphate [peroxisome]

3. ATP maintenance (3.6.1.5|3.6.3.6), EC 3.6.3.17
   ATP(4-) [cytosol] + water [cytosol] => ADP(3-) [cytosol] + H+ [extracellular] + hydrogenphosphate [cytosol]
   Genes: XP_007334053.1

4. L-cysteate(1-) export
   ATP(4-) [cytosol] + water [cytosol] + L-cysteate(1-) [extracellular] <=> ADP(3-) [cytosol] + H+ [cytosol] + L-cysteate(1-) [cytosol] + hydrogenphosphate [cytosol]

5. hydrogenphosphate export
   ATP(4-) [cytosol] + water [cytosol] + sphinganine(1+) [cytosol] <=> ADP(3-) [cytosol] + H+ [cytosol] + hydrogenphosphate [cytosol] + sphinganine(1+) [extracellular]

6. artificial
   0.026 cardiolipin 1 g (monounsaturated) [mitochondrion] + 0.0145 phosphatidate 1 g (monounsaturated) [cytosol] + 0.3946 Phosphocholine 1 g (monounsaturated) [cytosol] + 0.3372 phosphatidylethanolamine 1 g (monounsaturated) [cytosol] + 0.0425 phosphoserine 1 g (monounsaturated) [cytosol] + 0.1853 1-phosphatidyl-1D-myo-inositol 1 gram (monounsaturated) [cytosol] => phospholipid 1 g [cytosol]

7. ash 1 g export
   ash 1 g [extracellular] => ash 1 g [cytosol]

8. butanoate transport
   butyrate [cytosol] <=> butyrate [mitochondrion]

9. hydrogencarbonate transport
   hydrogencarbonate [nucleus] <=> hydrogencarbonate [cytosol]

10. (9Z)-hexadecenoate export
   (9Z)-hexadecenoate [cytosol] <=> (9Z)-hexadecenoate [extracellular]

11. (9Z)-octadecenoate export
   (9Z)-oleate [cytosol] <=> (9Z)-oleate [extracellular]

12. dodecanoate export
   dodecanoate [cytosol] <=> dodecanoate [extracellular]

13. dodecanoate transport
   dodecanoate [cytosol] <=> dodecanoate [mitochondrion]

14. hexadecanoate export
   palmitate [cytosol] <=> palmitate [extracellular]

15. octadecanoate export
   stearate [cytosol] <=> stearate [extracellular]

16. linoleate export
   (9Z,12Z)-linoleate [cytosol] <=> (9Z,12Z)-linoleate [extracellular]

17. tetradecanoate export
   tetradecanoate [cytosol] <=> tetradecanoate [extracellular]

18. 5'-deoxyadenosine transport
   5'-deoxyadenosine [cytosol] <=> 5'-deoxyadenosine [mitochondrion]

19. S-adenosyl-4-methylthio-2-oxobutanoate export
   S-adenosyl-4-methylthio-2-oxobutanoate [cytosol] <=> S-adenosyl-4-methylthio-2-oxobutanoate [extracellular]

20. Ergosterol export
   ergosterol [extracellular] <=> ergosterol [cytosol]

21. ergosterol transport
   ergosterol [cytosol] <=> ergosterol [endoplasmic reticulum]

22. zymosterol ester export
   zymosterol ester [extracellular] <=> zymosterol ester [cytosol]

23. siroheme export
   siroheme(8-) [cytosol] <=> siroheme(8-) [extracellular]

24. ferricytochrome c transport
   ferricytochrome c [cytosol] <=> ferricytochrome c [mitochondrion]

25. ferrocytochrome c transport
   ferrocytochrome c [cytosol] <=> ferrocytochrome c [mitochondrion]

26. D-threitol export
   D-threitol [cytosol] <=> D-threitol [extracellular]

27. L-threitol export
   L-threitol [cytosol] <=> L-threitol [extracellular]

28. Lycopene export
   lycopene [cytosol] <=> lycopene [extracellular]

29. octanoate export
   octanoate [cytosol] <=> octanoate [extracellular]

30. octanoate transport
   octanoate [cytosol] <=> octanoate [mitochondrion]

31. octanoate transport
   octanoate [cytosol] <=> octanoate [peroxisome]

32. dihydrofolate(2-) transport
   dihydrofolate(2-) [cytosol] <=> dihydrofolate(2-) [mitochondrion]

33. folate export
   folate(2-) [cytosol] <=> folate(2-) [extracellular]

34. folate transport
   folate(2-) [cytosol] <=> folate(2-) [mitochondrion]

35. tetrahydropteroyl di-L-glutamate export
   tetrahydropteroyl di-L-glutamate [cytosol] <=> tetrahydropteroyl di-L-glutamate [extracellular]

36. 2.5-furandimethanol export
   2,5-furandimethanol [cytosol] <=> 2,5-furandimethanol [extracellular]

37. coniferol export
   coniferol [cytosol] <=> coniferol [extracellular]

38. guaiacol export
   guaiacol [cytosol] <=> guaiacol [extracellular]

39. 4-Vinylguaiacol export
   4-vinylguaiacol [cytosol] <=> 4-vinylguaiacol [extracellular]

40. putrescine export
   putrescine [cytosol] <=> putrescine [extracellular]

41. acyl-CoA transport
   acyl-CoA [cytosol] <=> acyl-CoA [mitochondrion]

42. oxaloacetate(2-) transport
   oxaloacetate(2-) [cytosol] <=> oxaloacetate(2-) [peroxisome]

43. 1.2-diacyl-sn-glycerol transport
   1,2-diacyl-sn-glycerol [cytosol] <=> 1,2-diacyl-sn-glycerol [mitochondrion]

44. 10-formyltetrahydrofolate(2-) transport
   10-formyltetrahydrofolate(2-) [mitochondrion] <=> 10-formyltetrahydrofolate(2-) [cytosol]

45. meso-butane-2.3-diol export
   meso-butane-2,3-diol [cytosol] <=> meso-butane-2,3-diol [extracellular]

46. 2.3-dihydroxybenzoate export
   2,3-dihydroxybenzoate [extracellular] <=> 2,3-dihydroxybenzoate [cytosol]

47. 2-Methylbutanal export
   2-Methylbutanal [cytosol] <=> 2-methylbutanal [extracellular]

48. 2-methylbutan-1-ol export
   2-methylbutan-1-ol [cytosol] <=> 2-methylbutan-1-ol [extracellular]

49. 2-methylpropanal export
   2-methylpropanal [cytosol] <=> 2-methylpropanal [extracellular]

50. 2-Oxobutanoate export
   2-oxobutanoate [cytosol] <=> 2-oxobutanoate [extracellular]

51. 2-Oxobutanoate transport
   2-oxobutanoate [cytosol] <=> 2-oxobutanoate [mitochondrion]

52. 2-Phenylethanol export
   2-phenylethanol [cytosol] <=> 2-phenylethanol [extracellular]

53. 3.4-dihydroxybenzoate export
   3,4-dihydroxybenzoate [extracellular] <=> 3,4-dihydroxybenzoate [cytosol]

54. 3.4-dihydroxybenzoate transport
   3,4-dihydroxybenzoate [cytosol] <=> 3,4-dihydroxybenzoate [mitochondrion]

55. (3R)-3-hydroxy-D-aspartate(1-) export
   (3R)-3-hydroxy-D-aspartate(1-) [extracellular] + H+ [extracellular] <=> (3R)-3-hydroxy-D-aspartate(1-) [cytosol] + H+ [cytosol]

56. 3-Methylbutanal export
   3-methylbutanal [cytosol] <=> 3-methylbutanal [extracellular]

57. 3-Methylbutanoate export
   3-methylbutanoate [cytosol] + H+ [cytosol] <=> 3-methylbutanoate [extracellular] + H+ [extracellular]

58. (S)-3-methyl-2-oxopentanoate export
   (S)-3-methyl-2-oxopentanoate [extracellular] <=> (S)-3-methyl-2-oxopentanoate [cytosol]

59. 3-methylthiopropanal export
   3-methylthiopropanal [cytosol] <=> 3-methylthiopropanal [extracellular]

60. 3-(methylthio)propionate export
   H+ [cytosol] + 3-(methylthio)propionate [cytosol] <=> H+ [extracellular] + 3-(methylthio)propionate [extracellular]

61. 4-ammoniobutanal export
   4-ammoniobutanal [cytosol] <=> 4-ammoniobutanal [extracellular]

62. 4-ammoniobutanal transport
   4-ammoniobutanal [cytosol] <=> 4-ammoniobutanal [mitochondrion]

63. 4-ethylphenol export
   4-ethylphenol [extracellular] <=> 4-ethylphenol [cytosol]

64. 4-Methyl-2-oxopentanoate transport
   4-methyl-2-oxopentanoate [cytosol] <=> 4-methyl-2-oxopentanoate [mitochondrion]

65. 5aop_e export
   5-amino-4-oxopentanoate [cytosol] <=> 5-amino-4-oxopentanoate [extracellular]

66. 8-amino-7-oxononanoic acid zwitterion export
   8-amino-7-oxononanoic acid zwitterion [extracellular] + H+ [extracellular] <=> 8-amino-7-oxononanoic acid zwitterion [cytosol] + H+ [cytosol]

67. L-arabinitol export
   L-arabinitol [extracellular] <=> L-arabinitol [cytosol]

68. 4-aminobutanoate export
   4-aminobutanoate [extracellular] + H+ [extracellular] <=> 4-aminobutanoate [cytosol] + H+ [cytosol]

69. 4-aminobutanoate transport
   4-aminobutanoate [cytosol] <=> 4-aminobutanoate [mitochondrion]

70. Acetoacetate export
   acetoacetate [cytosol] <=> acetoacetate [extracellular]

71. Acetoacetate transport
   acetoacetate [cytosol] <=> acetoacetate [mitochondrion]

72. Acetaldehyde transport
   acetaldehyde [mitochondrion] <=> acetaldehyde [cytosol]

73. Acetaldehyde export
   acetaldehyde [cytosol] <=> acetaldehyde [extracellular]

74. ethyl acetate export
   ethyl acetate [cytosol] <=> ethyl acetate [extracellular]

75. N-Acetyl-D-glucosamine export
   N-acetyl-D-glucosamine [extracellular] <=> N-acetyl-D-glucosamine [cytosol]

76. holo-[acp] transport
   holo-[acp] [mitochondrion] <=> holo-[acp] [cytosol]

77. Acetate export
   acetate [cytosol] <=> acetate [extracellular]

78. (R)-Acetoin export
   (R)-acetoin [cytosol] <=> (R)-acetoin [extracellular]

79. Adenine export
   adenine [extracellular] + H+ [extracellular] <=> adenine [cytosol] + H+ [cytosol]

80. Adenosine export
   adenosine [extracellular] + H+ [extracellular] <=> adenosine [cytosol] + H+ [cytosol]

81. D-Galactosyl-(1->3)-1D-myo-inositol export
   alpha-D-galactosyl-(1->3)-1D-myo-inositol [cytosol] <=> alpha-D-galactosyl-(1->3)-1D-myo-inositol [extracellular]

82. S-adenosyl-L-homocysteine zwitterion transport
   S-adenosyl-L-homocysteine zwitterion [cytosol] <=> S-adenosyl-L-homocysteine zwitterion [mitochondrion]

83. 2-oxoglutarate(2-) export
   2-oxoglutarate [extracellular] + H+ [extracellular] <=> 2-oxoglutarate [cytosol] + H+ [cytosol]

84. 2-oxoglutarate(2-)/(S)-malate(2-) transport
   2-oxoglutarate [cytosol] + (S)-malate [mitochondrion] <=> 2-oxoglutarate [mitochondrion] + (S)-malate [cytosol]

85. (S)-malate(2-)/citrate(3-) transport
   citrate(3-) [cytosol] + (S)-malate [mitochondrion] <=> citrate(3-) [mitochondrion] + (S)-malate [cytosol]

86. citrate/isocitric acid transport
   citrate(3-) [cytosol] + isocitric acid [mitochondrion] <=> citrate(3-) [mitochondrion] + isocitric acid [cytosol]

87. isocitric acid transport
   isocitric acid [cytosol] <=> isocitric acid [peroxisome]

88. citrate/isocitric acid transport
   citrate(3-) [cytosol] + isocitric acid [peroxisome] <=> citrate(3-) [peroxisome] + isocitric acid [cytosol]

89. isocitric acid export
   H+ [extracellular] + isocitric acid [extracellular] <=> H+ [cytosol] + isocitric acid [cytosol]

90. (S)-malate(2-) transport
   (S)-malate [cytosol] + succinate(2-) [mitochondrion] <=> (S)-malate [mitochondrion] + succinate(2-) [cytosol]

91. succinate(2-) export
   2 H+ [extracellular] + succinate(2-) [extracellular] <=> 2 H+ [cytosol] + succinate(2-) [cytosol]

92. succinate(2-) transport
   hydrogenphosphate [mitochondrion] + succinate(2-) [cytosol] => hydrogenphosphate [cytosol] + succinate(2-) [mitochondrion]

93. succinate(2-) transport (1.3.99.1)
   fumarate(2-) [mitochondrion] + succinate(2-) [cytosol] <=> fumarate(2-) [cytosol] + succinate(2-) [mitochondrion]

94. fumarate(2-) export
   fumarate(2-) [extracellular] + 2 H+ [extracellular] <=> fumarate(2-) [cytosol] + 2 H+ [cytosol]

95. 2-oxoglutarate(2-) transport
   2-oxoglutarate [cytosol] <=> 2-oxoglutarate [peroxisome]

96. L-alanine zwitterion export
   L-alanine zwitterion [extracellular] + H+ [extracellular] <=> L-alanine zwitterion [cytosol] + H+ [cytosol]

97. L-alanine zwitterion transport
   L-alanine zwitterion [mitochondrion] => L-alanine zwitterion [cytosol]

98. S-adenosyl-L-methionine zwitterion export
   S-adenosyl-L-methionine zwitterion [extracellular] + H+ [extracellular] <=> S-adenosyl-L-methionine zwitterion [cytosol] + H+ [cytosol]

99. S-adenosyl-L-methionine zwitterion transport
   S-adenosyl-L-methionine zwitterion [cytosol] <=> S-adenosyl-L-methionine zwitterion [mitochondrion]

100. L-Arabinose export
   L-arabinose [extracellular] <=> L-arabinose [cytosol]

101. L-argininium(1+) export
   L-argininium [extracellular] + H+ [extracellular] <=> L-argininium [cytosol] + H+ [cytosol]

102. L-asparagine zwitterion export
   L-asparagine zwitterion [extracellular] + H+ [extracellular] <=> L-asparagine zwitterion [cytosol] + H+ [cytosol]

103. L-aspartate(1-) export
   L-aspartate [extracellular] + 2 H+ [extracellular] <=> L-aspartate [cytosol] + 2 H+ [cytosol]

104. L-glutamate(1-) transport
   L-aspartate [mitochondrion] + L-glutamate [cytosol] <=> L-aspartate [cytosol] + L-glutamate [mitochondrion]

105. L-glutamate(1-) transport
   L-aspartate [cytosol] + L-glutamate [peroxisome] <=> L-aspartate [peroxisome] + L-glutamate [cytosol]

106. L-glutamate(1-) export
   L-glutamate [extracellular] + 2 H+ [extracellular] <=> L-glutamate [cytosol] + 2 H+ [cytosol]

107. L-glutamate(1-) transport
   L-glutamate [cytosol] <=> L-glutamate [mitochondrion]

108. transport
   AMP(2-) [peroxisome] + ATP(4-) [cytosol] <=> AMP(2-) [cytosol] + ATP(4-) [peroxisome]

109. AMP(2-) export
   AMP(2-) [cytosol] => AMP(2-) [extracellular]

110. beta-alanine zwitterion export
   beta-alanine zwitterion [extracellular] + H+ [extracellular] <=> beta-alanine zwitterion [cytosol] + H+ [cytosol]

111. betaine aldehyde export
   betaine aldehyde [extracellular] <=> betaine aldehyde [cytosol]

112. Galactosylglycerol export
   3-beta-D-galactosyl-sn-glycerol [cytosol] <=> 3-beta-D-galactosyl-sn-glycerol [extracellular]

113. (R.R)-butane-2.3-diol export
   (R,R)-butane-2,3-diol [cytosol] <=> (R,R)-butane-2,3-diol [extracellular]

114. biotin export
   biotinate [extracellular] + H+ [extracellular] <=> biotinate [cytosol] + H+ [cytosol]

115. butyrate export
   butyrate [cytosol] + H+ [cytosol] <=> butyrate [extracellular] + H+ [extracellular]

116. catechol export
   Catechol [extracellular] <=> Catechol [cytosol]

117. chitin export
   Chitin monomer [extracellular] <=> Chitin monomer [cytosol]

118. Cholesterol ester export
   cholesterol ester [cytosol] <=> cholesterol ester [extracellular]

119. Cholesterol export
   cholesterol [cytosol] <=> cholesterol [extracellular]

120. choline export
   choline [extracellular] <=> choline [cytosol]

121. citrate(3-) export
   citrate(3-) [extracellular] + H+ [extracellular] <=> citrate(3-) [cytosol] + H+ [cytosol]

122. CMP(2-) export
   CMP(2-) [extracellular] + H+ [extracellular] <=> CMP(2-) [cytosol] + H+ [cytosol]

123. carbon dioxide export
   carbon dioxide [extracellular] <=> carbon dioxide [cytosol]

124. carbon dioxide transport
   carbon dioxide [cytosol] <=> carbon dioxide [mitochondrion]

125. carbon dioxide transport
   carbon dioxide [nucleus] <=> carbon dioxide [cytosol]

126. carbon dioxide transport
   carbon dioxide [cytosol] <=> carbon dioxide [peroxisome]

127. coenzyme A(4-) transport
   coenzyme A(4-) [cytosol] <=> coenzyme A(4-) [endoplasmic reticulum]

128. coenzyme A(4-) transport
   coenzyme A(4-) [cytosol] <=> coenzyme A(4-) [peroxisome]

129. cytosine export
   cytosine [extracellular] + H+ [extracellular] <=> cytosine [cytosol] + H+ [cytosol]

130. L-cysteine zwitterion export
   L-cysteine zwitterion [extracellular] + H+ [extracellular] <=> L-cysteine zwitterion [cytosol] + H+ [cytosol]

131. Cytidine export
   cytidine [extracellular] + H+ [extracellular] <=> cytidine [cytosol] + H+ [cytosol]

132. D-alanine zwitterion export
   D-alanine zwitterion [extracellular] + H+ [extracellular] <=> D-alanine zwitterion [cytosol] + H+ [cytosol]

133. 7.8-diaminononanoate cation export
   7,8-diaminononanoate cation [extracellular] + H+ [extracellular] <=> 7,8-diaminononanoate cation [cytosol] + H+ [cytosol]

134. 2'-deoxyguanosine export
   2'-deoxyguanosine [extracellular] + H+ [extracellular] <=> 2'-deoxyguanosine [cytosol] + H+ [cytosol]

135. Dihydroxyacetone export
   dihydroxyacetone [cytosol] <=> dihydroxyacetone [extracellular]

136. (R)-lactate export
   H+ [extracellular] + (R)-lactate [extracellular] <=> H+ [cytosol] + (R)-lactate [cytosol]

137. (R)-lactate transport
   (R)-lactate [cytosol] <=> (R)-lactate [peroxisome]

138. (R)-lactate transport
   H+ [cytosol] + (R)-lactate [cytosol] <=> H+ [mitochondrion] + (R)-lactate [mitochondrion]

139. N-dimethylethanolamine export
   N,N-dimethylethanolamine [extracellular] <=> N,N-dimethylethanolamine [cytosol]

140. N.N-dimethylglycine zwitterion export
   N,N-dimethylglycine zwitterion [extracellular] <=> N,N-dimethylglycine zwitterion [cytosol]

141. dTMP(2-) export
   dTMP(2-) [cytosol] <=> dTMP(2-) [extracellular]

142. dTTP(4-) export
   dTTP(4-) [extracellular] <=> dTTP(4-) [cytosol]

143. ent-Kaurene export
   ent-kaurene [cytosol] <=> ent-kaurene [extracellular]

144. Epimelibiose export
   epimelibiose [cytosol] <=> epimelibiose [extracellular]

145. D-erythrose export
   D-erythrose [cytosol] <=> D-erythrose [extracellular]

146. L-erythrulose export
   L-erythrulose [cytosol] <=> L-erythrulose [extracellular]

147. erythritol export
   erythritol [cytosol] <=> erythritol [extracellular]

148. ethylene glycol export
   ethylene glycol [extracellular] <=> ethylene glycol [cytosol]

149. Ethanol export
   ethanol [cytosol] <=> ethanol [extracellular]

150. ethanol transport
   ethanol [cytosol] <=> ethanol [mitochondrion]

151. iron(2+) export
   iron(2+) [extracellular] + 2 H+ [extracellular] <=> iron(2+) [cytosol] + 2 H+ [cytosol]

152. iron(2+) transport
   iron(2+) [cytosol] <=> iron(2+) [mitochondrion]

153. Formate export
   formate [extracellular] <=> formate [cytosol]

154. Formate transport
   formate [mitochondrion] <=> formate [cytosol]

155. D-Fructose export
   D-fructose [extracellular] <=> D-fructose [cytosol]

156. D-Fructose export
   D-fructose [extracellular] + H+ [extracellular] <=> D-fructose [cytosol] + H+ [cytosol]

157. D-galactopyranose export
   D-galactopyranose [extracellular] <=> D-galactopyranose [cytosol]

158. D-glucosamine(1+) export
   D-glucosamine(1+) [extracellular] <=> D-glucosamine(1+) [cytosol]

159. Glycolaldehyde export
   glycolaldehyde [extracellular] <=> glycolaldehyde [cytosol]

160. D-glucose export
   alpha-D-glucose [extracellular] <=> alpha-D-glucose [cytosol]

161. L-glutamine zwitterion export
   L-glutamine zwitterion [extracellular] + H+ [extracellular] <=> L-glutamine zwitterion [cytosol] + H+ [cytosol]

162. Glyoxylate export
   glyoxylate [cytosol] + H+ [cytosol] <=> glyoxylate [extracellular] + H+ [extracellular]

163. Glyoxylate transport
   glyoxylate [cytosol] <=> glyoxylate [mitochondrion]

164. Glyoxylate transport
   glyoxylate [cytosol] <=> glyoxylate [peroxisome]

165. Glycine betaine export
   glycine betaine [extracellular] + H+ [extracellular] <=> glycine betaine [cytosol] + H+ [cytosol]

166. sn-glycerol 3-phosphate(2-) transport
   sn-glycerol 3-phosphate(2-) [cytosol] => sn-glycerol 3-phosphate(2-) [mitochondrion]

167. glycogen export
   Glycogen C6H10O5 [extracellular] <=> Glycogen C6H10O5 [cytosol]

168. D-glycerate export
   D-glycerate [cytosol] <=> D-glycerate [extracellular]

169. Glycerol export
   glycerol [cytosol] <=> glycerol [extracellular]

170. glycine zwitterion export
   glycine zwitterion [extracellular] + H+ [extracellular] <=> glycine zwitterion [cytosol] + H+ [cytosol]

171. glycine zwitterion transport
   glycine zwitterion [cytosol] <=> glycine zwitterion [mitochondrion]

172. Guanosine export
   guanosine [extracellular] + H+ [extracellular] <=> guanosine [cytosol] + H+ [cytosol]

173. Oxidized glutathione export
   oxidized glutathione [extracellular] <=> oxidized glutathione [cytosol]

174. Reduced glutathione export
   reduced glutathione [extracellular] <=> reduced glutathione [cytosol]

175. Reduced glutathione transport
   reduced glutathione [peroxisome] <=> reduced glutathione [cytosol]

176. water export
   water [extracellular] <=> water [cytosol]

177. water transport
   water [cytosol] <=> water [mitochondrion]

178. water transport
   water [nucleus] <=> water [cytosol]

179. water transport
   water [peroxisome] <=> water [cytosol]

180. L-histidine zwitterion export
   H+ [extracellular] + L-histidine zwitterion [extracellular] <=> H+ [cytosol] + L-histidine zwitterion [cytosol]

181. 5-hydroxymethylfurfural export
   5-hydroxymethylfurfural [extracellular] <=> 5-hydroxymethylfurfural [cytosol]

182. S-(hydroxymethyl)glutathione(1-) transport
   S-(hydroxymethyl)glutathione(1-) [peroxisome] <=> S-(hydroxymethyl)glutathione(1-) [cytosol]

183. D-Ribulose export
   D-ribulose [extracellular] <=> D-ribulose [cytosol]

184. isobutanol export
   isobutanol [cytosol] <=> isobutanol [extracellular]

185. L-isoleucine zwitterion export
   H+ [extracellular] + L-isoleucine zwitterion [extracellular] <=> H+ [cytosol] + L-isoleucine zwitterion [cytosol]

186. myo-Inositol export
   myo-inositol [extracellular] <=> myo-Inositol [cytosol]

187. isopentenyl diphosphate(3-) transport
   isopentenyl diphosphate [cytosol] <=> isopentenyl diphosphate [mitochondrion]

188. L-leucine zwitterion export
   H+ [extracellular] + L-leucine zwitterion [extracellular] <=> H+ [cytosol] + L-leucine zwitterion [cytosol]

189. L-leucine zwitterion transport
   L-leucine zwitterion [cytosol] <=> L-leucine zwitterion [mitochondrion]

190. (S)-lactate export
   H+ [extracellular] + (S)-lactate [extracellular] <=> H+ [cytosol] + (S)-lactate [cytosol]

191. (S)-lactate transport
   (S)-lactate [cytosol] <=> (S)-lactate [peroxisome]

192. L-lysinium(1+) export
   H+ [extracellular] + L-lysinium [extracellular] <=> H+ [cytosol] + L-lysinium [cytosol]

193. Maltose export
   H+ [extracellular] + maltose [extracellular] <=> H+ [cytosol] + maltose [cytosol]

194. D-Mannose export
   D-mannose [extracellular] <=> D-mannose [cytosol]

195. D-Mannose export
   H+ [extracellular] + D-mannose [extracellular] <=> H+ [cytosol] + D-mannose [cytosol]

196. Methanol export
   methanol [extracellular] <=> methanol [cytosol]

197. N-methylethanolamine export
   N-methylethanolamine [extracellular] <=> N-methylethanolamine [cytosol]

198. L-methionine zwitterion export
   H+ [extracellular] + L-methionine zwitterion [extracellular] <=> H+ [cytosol] + L-methionine zwitterion [cytosol]

199. L-methionine zwitterion transport
   L-methionine zwitterion [cytosol] <=> L-methionine zwitterion [mitochondrion]

200. methylammonium export
   H+ [extracellular] + methylammonium [extracellular] <=> H+ [cytosol] + methylammonium [cytosol]

201. (S)-methylmalonate semialdehyde(1-) export
   (S)-methylmalonate semialdehyde [extracellular] <=> (S)-methylmalonate semialdehyde [cytosol]

202. Malonate semialdehyde(1-) export
   malonate semialdehyde [extracellular] <=> malonate semialdehyde [cytosol]

203. 2-methylbutyrate export
   2-methylbutyrate [cytosol] + H+ [cytosol] <=> 2-methylbutyrate [extracellular] + H+ [extracellular]

204. nitrite export
   nitrite [extracellular] <=> nitrite [cytosol]

205. Ammonium export
   ammonium [extracellular] <=> ammonium [cytosol]

206. Ammonium transport
   ammonium [cytosol] <=> ammonium [mitochondrion]

207. Ammonium transport
   ammonium [cytosol] <=> ammonium [peroxisome]

208. nitrate export
   nitrate [extracellular] <=> nitrate [cytosol]

209. dioxygen export
   dioxygen [extracellular] <=> dioxygen [cytosol]

210. dioxygen transport
   dioxygen [cytosol] <=> dioxygen [mitochondrion]

211. dioxygen transport
   dioxygen [cytosol] <=> dioxygen [endoplasmic reticulum]

212. dioxygen transport
   dioxygen [cytosol] <=> dioxygen [peroxisome]

213. oxaloacetate(2-) export
   H+ [cytosol] + oxaloacetate(2-) [cytosol] <=> H+ [extracellular] + oxaloacetate(2-) [extracellular]

214. oxaloacetate(2-) transport
   H+ [cytosol] + oxaloacetate(2-) [cytosol] <=> H+ [mitochondrion] + oxaloacetate(2-) [mitochondrion]

215. Phenylacetaldehyde export
   phenylacetaldehyde [cytosol] <=> phenylacetaldehyde [extracellular]

216. adenosine 3'.5'-bismonophosphate(4-) export
   adenosine 3',5'-bismonophosphate(4-) [extracellular] <=> adenosine 3',5'-bismonophosphate(4-) [cytosol]

217. adenosine 3'.5'-bismonophosphate(4-) transport
   adenosine 3',5'-bismonophosphate(4-) [cytosol] <=> adenosine 3',5'-bismonophosphate(4-) [mitochondrion]

218. phosphatidate(2-) transport
   phosphatidate [cytosol] <=> phosphatidate [mitochondrion]

219. (S)-3-Hydroxyisobutyrate transport
   (S)-3-hydroxyisobutyrate [cytosol] <=> (S)-3-hydroxyisobutyrate [extracellular]

220. aminoacetaldehyde transport
   ammonioacetaldehyde [cytosol] <=> ammonioacetaldehyde [extracellular]

221. O-propanoylcarnitine transport
   O-propanoylcarnitine [peroxisome] => O-propanoylcarnitine [cytosol]

222. L-carnitine/O-propanoylcarnitine transport
   L-carnitine [mitochondrion] + O-propanoylcarnitine [cytosol] <=> L-carnitine [cytosol] + O-propanoylcarnitine [mitochondrion]

223. L-carnitine/O-acetyl-L-carnitine transport
   O-acetyl-L-carnitine [cytosol] + L-carnitine [mitochondrion] <=> O-acetyl-L-carnitine [mitochondrion] + L-carnitine [cytosol]

224. L-carnitine/O-acetyl-L-carnitine transport
   O-acetyl-L-carnitine [peroxisome] + L-carnitine [cytosol] <=> O-acetyl-L-carnitine [cytosol] + L-carnitine [peroxisome]

225. L-carnitine transport
   L-carnitine [cytosol] <=> L-carnitine [peroxisome]

226. all-trans-pentaprenyl diphosphate(3-) transport
   all-trans-pentaprenyl diphosphate(3-) [cytosol] <=> all-trans-pentaprenyl diphosphate(3-) [mitochondrion]

227. phosphonatoenolpyruvate export
   H+ [extracellular] + phosphonatoenolpyruvate [extracellular] <=> H+ [cytosol] + phosphonatoenolpyruvate [cytosol]

228. L-phenylalanine zwitterion export
   H+ [extracellular] + L-phenylalanine zwitterion [extracellular] <=> H+ [cytosol] + L-phenylalanine zwitterion [cytosol]

229. keto-phenylpyruvate export
   H+ [extracellular] + keto-phenylpyruvate [extracellular] <=> H+ [cytosol] + keto-phenylpyruvate [cytosol]

230. hydrogenphosphate export
   H+ [extracellular] + hydrogenphosphate [extracellular] <=> H+ [cytosol] + hydrogenphosphate [cytosol]

231. hydrogenphosphate transport
   H+ [cytosol] + hydrogenphosphate [cytosol] <=> H+ [mitochondrion] + hydrogenphosphate [mitochondrion]

232. (R)-pantothenate export
   H+ [extracellular] + (R)-pantothenate [extracellular] <=> H+ [cytosol] + (R)-pantothenate [cytosol]

233. propionate export
   H+ [extracellular] + propionate [cytosol] <=> H+ [cytosol] + propionate [extracellular]

234. propionate export
   propionate [cytosol] <=> propionate [extracellular]

235. propionate transport
   H+ [cytosol] + propionate [cytosol] <=> H+ [mitochondrion] + propionate [mitochondrion]

236. propionate transport
   propionate [cytosol] <=> propionate [mitochondrion]

237. protoporphyrinogen(2-) transport
   protoporphyrinogen(2-) [cytosol] <=> protoporphyrinogen(2-) [mitochondrion]

238. L-proline zwitterion export
   H+ [extracellular] + L-proline zwitterion [extracellular] <=> H+ [cytosol] + L-proline zwitterion [cytosol]

239. Pyruvate export
   H+ [cytosol] + pyruvate [cytosol] <=> H+ [extracellular] + pyruvate [extracellular]

240. Pyruvate transport
   H+ [cytosol] + pyruvate [cytosol] <=> H+ [mitochondrion] + pyruvate [mitochondrion]

241. Pyruvate transport
   H+ [cytosol] + pyruvate [cytosol] <=> H+ [peroxisome] + pyruvate [peroxisome]

242. L-homoserine zwitterion export
   H+ [cytosol] + L-homoserine zwitterion [cytosol] <=> H+ [extracellular] + L-homoserine zwitterion [extracellular]

243. D-ribitol export
   D-ribitol [extracellular] <=> D-ribitol [cytosol]

244. D-ribitol export
   H+ [extracellular] + D-ribitol [extracellular] <=> H+ [cytosol] + D-ribitol [cytosol]

245. riboflavin(1-) export
   H+ [extracellular] + riboflavin(1-) [extracellular] <=> H+ [cytosol] + riboflavin(1-) [cytosol]

246. D-Ribose export
   D-ribose [extracellular] <=> D-ribose [cytosol]

247. N-Ribosylnicotinamide export
   N-ribosylnicotinamide [extracellular] <=> N-ribosylnicotinamide [cytosol]

248. sarcosine zwitterion export
   sarcosine zwitterion [extracellular] <=> sarcosine zwitterion [cytosol]

249. D-sorbitol export
   D-sorbitol [extracellular] <=> D-sorbitol [cytosol]

250. D-sorbitol export
   H+ [extracellular] + D-sorbitol [extracellular] <=> H+ [cytosol] + D-sorbitol [cytosol]

251. L-serine zwitterion export
   H+ [extracellular] + L-serine zwitterion [extracellular] <=> H+ [cytosol] + L-serine zwitterion [cytosol]

252. L-serine zwitterion transport
   L-serine zwitterion [cytosol] <=> L-serine zwitterion [mitochondrion]

253. Sulfite export
   sulfite [cytosol] <=> sulfite [extracellular]

254. Geranylgeranyl diphosphate export
   geranylgeranyl diphosphate(3-) [cytosol] <=> geranylgeranyl diphosphate(3-) [extracellular]

255. L-sorbopyranose export
   L-sorbopyranose [extracellular] <=> L-sorbopyranose [cytosol]

256. L-sorbopyranose export
   H+ [extracellular] + L-sorbopyranose [extracellular] <=> H+ [cytosol] + L-sorbopyranose [cytosol]

257. succinicate semialdehyde(1-) export
   succinicate semialdehyde(1-) [extracellular] <=> succinicate semialdehyde(1-) [cytosol]

258. succinicate semialdehyde(1-) transport
   succinicate semialdehyde(1-) [cytosol] <=> succinicate semialdehyde(1-) [mitochondrion]

259. taurine zwitterion export
   taurine zwitterion [cytosol] <=> taurine zwitterion [extracellular]

260. hydrogen export
   H+ [cytosol] <=> H+ [extracellular]

261. hydrogen transport
   H+ [nucleus] <=> H+ [cytosol]

262. hydrogen transport
   H+ [cytosol] <=> H+ [peroxisome]

263. (6S)-5.6.7.8-tetrahydrofolate(2-) transport
   (6S)-5,6,7,8-tetrahydrofolate [cytosol] <=> (6S)-5,6,7,8-tetrahydrofolate [mitochondrion]

264. Thymidine export
   H+ [extracellular] + thymidine [extracellular] <=> H+ [cytosol] + thymidine [cytosol]

265. thiamine(1+) export
   thiamine(1+) [extracellular] <=> thiamine(1+) [cytosol]

266. L-threonine zwitterion export
   H+ [extracellular] + L-threonine zwitterion [extracellular] <=> H+ [cytosol] + L-threonine zwitterion [cytosol]

267. alpha.alpha-trehalose export
   H+ [extracellular] + alpha,alpha-trehalose [extracellular] <=> H+ [cytosol] + alpha,alpha-trehalose [cytosol]

268. alpha.alpha-trehalose export
   alpha,alpha-trehalose [extracellular] <=> alpha,alpha-trehalose [cytosol]

269. L-tryptophan zwitterion export
   H+ [extracellular] + L-tryptophan zwitterion [extracellular] <=> H+ [cytosol] + L-tryptophan zwitterion [cytosol]

270. L-tyrosine zwitterion export
   H+ [extracellular] + L-tyrosine zwitterion [extracellular] <=> H+ [cytosol] + L-tyrosine zwitterion [cytosol]

271. UMP(2-) export
   H+ [extracellular] + UMP(2-) [extracellular] <=> H+ [cytosol] + UMP(2-) [cytosol]

272. UTP(4-) transport
   2 H+ [cytosol] + UMP(2-) [mitochondrion] + UTP(4-) [cytosol] <=> 2 H+ [mitochondrion] + UMP(2-) [cytosol] + UTP(4-) [mitochondrion]

273. Uracil export
   H+ [extracellular] + Uracil [extracellular] <=> H+ [cytosol] + uracil [cytosol]

274. Uridine export
   H+ [extracellular] + uridine [extracellular] <=> H+ [cytosol] + uridine [cytosol]

275. L-valine zwitterion export
   L-valine zwitterion [extracellular] <=> L-valine zwitterion [cytosol]

276. vanillate export
   vanillate [extracellular] <=> vanillate [cytosol]

277. vanillate transport
   vanillate [cytosol] <=> vanillate [mitochondrion]

278. 9H-xanthine export
   H+ [extracellular] + 9H-xanthine [extracellular] <=> H+ [cytosol] + 9H-xanthine [cytosol]

279. Xanthosine export
   H+ [extracellular] + xanthosine [extracellular] <=> H+ [cytosol] + xanthosine [cytosol]

280. Xylitol export
   xylitol [extracellular] <=> xylitol [cytosol]

281. D-Xylulose export
   D-xylulose [extracellular] <=> D-xylulose [cytosol]

282. L-Xylulose export
   L-xylulose [extracellular] <=> L-xylulose [cytosol]

283. zymosterol export
   zymosterol [extracellular] <=> zymosterol [cytosol]

284. zymosterol transport
   zymosterol [endoplasmic reticulum] <=> zymosterol [cytosol]

285. 2-Deoxy-D-ribose 5-phosphate export
   2-deoxy-D-ribose 5-phosphate [cytosol] => 2-deoxy-D-ribose 5-phosphate [extracellular]

286. 2-phosphonato-D-glycerate(3-) export
   2-phosphonato-D-glycerate(3-) [cytosol] => 2-phosphonato-D-glycerate(3-) [extracellular]

287. O-phosphonato-L-serine export
   O-phosphonato-L-serine [cytosol] => O-phosphonato-L-serine [extracellular]

288. GMP(2-) export
   GMP(2-) [cytosol] => GMP(2-) [extracellular]

289. alpha-D-glucose 1-phosphate(2-) export
   alpha-D-glucose 1-phosphate(2-) [cytosol] => alpha-D-glucose 1-phosphate(2-) [extracellular]

290. alpha-D-mannose 6-phosphate(2-) export
   alpha-D-mannose 6-phosphate(2-) [cytosol] => alpha-D-mannose 6-phosphate(2-) [extracellular]

291. diphosphate(3-) transport
   diphosphate(3-) [peroxisome] <=> diphosphate(3-) [cytosol]

292. diphosphate(3-) export
   diphosphate(3-) [cytosol] => diphosphate(3-) [extracellular]

293. hexadecanal export
   hexadecanal [cytosol] => hexadecanal [extracellular]

294. N-acetyl-L-glutamate(2-) transport
   N-acetyl-L-glutamate(2-) [mitochondrion] => N-acetyl-L-glutamate(2-) [cytosol]

295. N-acetyl-L-glutamate(2-) export
   N-acetyl-L-glutamate(2-) [cytosol] => N-acetyl-L-glutamate(2-) [extracellular]

296. D-Mannitol export
   H+ [extracellular] + D-mannitol [extracellular] <=> H+ [cytosol] + D-mannitol [cytosol]

297. D-Mannitol export
   D-mannitol [cytosol] <=> D-mannitol [extracellular]